Organism: Tetrabaena socialis. Proteins placed by automatic annotation (unreviewed entries).

Member: trehalose-phosphatase (EC 3.1.3.12). Genes: TSOC_011400 (A0A2J7ZQR7)
  alpha,alpha-trehalose 6-phosphate + H2O = alpha,alpha-trehalose + phosphate [RHEA:23420]

Pathway: trehalose biosynthesis (glycan biosynthesis) in Tetrabaena socialis.
